# Nitrogen metabolism - Eikenella corrodens
KEGG pathway ecor00910
Organism: Eikenella corrodens (Prokaryotes > Bacteria > Betaproteobacteria > Eikenella)
Genes are placed on KEGG's reference pathway by orthology. The organism may not use every step.
Class: Metabolism > Energy metabolism

Dissimilatory nitrate reduction, nitrate => ammonia (module M00530, partly present):
(1) Nitrate => Nitrite. Nitrite + Acceptor + H2O <=> Nitrate + Reduced acceptor (R00798, EC 1.7.99.-). Catalysed by nitrate reductase / nitrite oxidoreductase, alpha subunit: narG (SAMEA4412678_1289); nitrate reductase / nitrite oxidoreductase, beta subunit: narY (SAMEA4412678_1291); nitrate reductase gamma subunit: narV (SAMEA4412678_1293). Alternatively: Nitrate + Hydroquinone <=> Nitrite + Quinone + H2O (R09497, EC 1.7.5.1). Catalysed by nitrate reductase / nitrite oxidoreductase, alpha subunit: narG; nitrate reductase / nitrite oxidoreductase, beta subunit: narY; nitrate reductase gamma subunit: narV.
(2) Nitrite => Ammonia. Reaction R00787 or R05712. No gene is listed for this step.

Further reactions:
  Nitric oxide => Nitrous oxide. 2 Nitric oxide + 2 Ferrocytochrome c + 2 H+ <=> Nitrous oxide + 2 Ferricytochrome c + H2O (R00294, EC 1.7.2.5). Catalysed by nitric oxide reductase subunit B: norB (SAMEA4412678_0011).
  Ammonia => L-Glutamine. ATP + L-Glutamate + Ammonia <=> ADP + Orthophosphate + L-Glutamine (R00253, EC 6.3.1.2). Catalysed by glutamine synthetase: glnA (SAMEA4412678_1703).
  L-Glutamate <=> Ammonia. L-Glutamate + NAD+ + H2O <=> 2-Oxoglutarate + Ammonia + NADH + H+ (R00243, EC 1.4.1.2). Catalysed by glutamate dehydrogenase: rocG (SAMEA4412678_1836); glutamate dehydrogenase: gdhB (SAMEA4412678_0239).
  CO2 => HCO3-. HCO3- + H+ <=> CO2 + H2O (R10092, EC 4.2.1.1). Catalysed by carbonic anhydrase: SAMEA4412678_0357.

Other genes on the map:
  narT (SAMEA4412678_1470): Probable nitrate transporter narT [K02575]
  narK (SAMEA4412678_1471): Nitrite facilitator 1 [K02575]
